One subsystem of EMBL GEMs Xanthomonas maliensis M97, a genome-scale metabolic model of Xanthomonas maliensis M97: 4 reactions and 3 genes.
The model file names no subsystems; reactions are grouped by the subsystem or pathway that their identifiers have in BiGG, VMH, KEGG or MetaCyc, so a group may be only a fragment of its pathway.

reaction | equation | compartment | EC | gene rule | PMID
Glycolate oxidase | Glycolate + O2 -> Glyoxylate + Hydrogen peroxide | cytosol | 1.1.3.15 | - | -
Glyoxylate oxidase | Glyoxylate + H2O + NAD+ -> 2 H+ + NADH + Oxalate | cytosol | - | WP_022971412.1 or WP_022972056.1 | -
Serine-glyoxilate aminotransferase | Glyoxylate + L-Serine <-> Glycine + Hydroxypyruvate | cytosol | 2.6.1.45 | - | -
Glycine oxidase | Glycine + H2O + O2 -> Glyoxylate + Hydrogen peroxide + Ammonium | cytosol | 1.4.3.19, 1.4.3.3 | WP_022974448.1 | -

Genes: WP_022971412.1, WP_022972056.1, WP_022974448.1

Subsystem: Glyoxylate and dicarboxylate metabolism